Pathway: Homologous recombination - Terrisporobacter petrolearius
KEGG pathway tpet03440
Organism: Terrisporobacter petrolearius (Prokaryotes > Bacteria > Clostridia > Terrisporobacter)
Projected from a reference pathway through KEGG orthologs, so not all of it need apply to this organism.
Class: Genetic Information Processing > Replication and repair

Homologous recombination (HR) is essential for the accurate repair of DNA double-strand breaks (DSBs), potentially lethal lesions. HR takes place in the late S-G2 phase of the cell cycle and involves the generation of a single-stranded region of DNA, followed by strand invasion, formation of a Holliday junction, DNA synthesis using the intact strand as a template, branch migration and resolution. It is investigated that RecA/Rad51 family proteins play a central role. The breast cancer susceptibility protein Brca2 and the RecQ helicase BLM (Bloom syndrome mutated) are tumor suppressors that maintain genome integrity, at least in part, through HR.

Genes
* pnp (TPHSE_28500): polyribonucleotide nucleotidyltransferase [K00962; EC 2.7.7.8]
* ruvC (TPHSE_36540): crossover junction endodeoxyribonuclease RuvC [K01159; EC 3.1.21.10]
* dnaC (TPHSE_40040): replicative DNA helicase [K02314; EC 5.6.2.3]
* dnaA_2 (TPHSE_40010): DNA replication protein DnaC [K02315]
* dnaG (TPHSE_15730): DNA primase [K02316; EC 2.7.7.101]
* polA (TPHSE_33520): DNA polymerase I [K02335; EC 2.7.7.7]
* dnaE (TPHSE_03080): DNA polymerase III subunit alpha [K02337; EC 2.7.7.7]
* dnaN (TPHSE_00020): DNA polymerase III subunit beta [K02338; EC 2.7.7.7]
* yqeN (TPHSE_32810): DNA polymerase III subunit delta [K02340; EC 2.7.7.7]
* dinG_1 (TPHSE_11840): DNA polymerase III subunit epsilon [K02342; EC 2.7.7.7]
* polC_1 (TPHSE_12340): DNA polymerase III subunit epsilon [K02342; EC 2.7.7.7]
* dnaX (TPHSE_00320): DNA polymerase III subunit gamma/tau [K02343; EC 2.7.7.7]
* topB_1 (TPHSE_12870): DNA topoisomerase III [K03169; EC 5.6.2.1]
* topB_2 (TPHSE_32340): DNA topoisomerase III [K03169; EC 5.6.2.1]
* topB_3 (TPHSE_40440): DNA topoisomerase III [K03169; EC 5.6.2.1]
* smc_4 (TPHSE_35140): DNA repair protein SbcC/Rad50 [K03546]
* cpdA_2 (TPHSE_35150): DNA repair protein SbcD/Mre11 [K03547]
* ruvB (TPHSE_36520): holliday junction DNA helicase RuvB [K03551; EC 5.6.2.4]
* recA (TPHSE_28400): recombination protein RecA [K03553]
* recX (TPHSE_33070): regulatory protein [K03565]
* recD2 (TPHSE_38760): exodeoxyribonuclease V alpha subunit [K03581; EC 3.1.11.5]
* recO (TPHSE_32510): DNA repair protein RecO (recombination protein O) [K03584]
* recF (TPHSE_00040): DNA replication and repair protein RecF [K03629]
* recN (TPHSE_29800): DNA repair protein RecN (Recombination protein N) [K03631]
* dbpA_3 (TPHSE_23650): ATP-dependent DNA helicase RecQ [K03654; EC 5.6.2.4]
* cshA (TPHSE_25780): ATP-dependent DNA helicase RecQ [K03654; EC 5.6.2.4]
* recG (TPHSE_30090): ATP-dependent DNA helicase RecG [K03655; EC 5.6.2.4]
* pcrA_1 (TPHSE_02750): ATP-dependent DNA helicase UvrD/PcrA/SRS2 [K03657; EC 5.6.2.4]
* helD (TPHSE_21190): ATP-dependent DNA helicase UvrD/PcrA/SRS2 [K03657; EC 5.6.2.4]
* uvrD1 (TPHSE_25700): ATP-dependent DNA helicase UvrD/PcrA/SRS2 [K03657; EC 5.6.2.4]
* pcrA_2 (TPHSE_35190): ATP-dependent DNA helicase UvrD/PcrA/SRS2 [K03657; EC 5.6.2.4]
* yjcD (TPHSE_37130): ATP-dependent DNA helicase UvrD/PcrA/SRS2 [K03657; EC 5.6.2.4]
* priA (TPHSE_30240): primosomal protein N' (replication factor Y) (superfamily II helicase) [K04066; EC 5.6.2.4]
* addA (TPHSE_35160): ATP-dependent helicase/nuclease subunit A [K16898; EC 5.6.2.4, 3.1.-.-]
* addB (TPHSE_35170): ATP-dependent helicase/nuclease subunit B [K16899; EC 5.6.2.4, 3.1.-.-]
